L-proline degradation into L-glutamate in Nocardiopsis sinuspersici

Class: Amino-acid degradation. Proteins placed by automatic annotation (unreviewed entries).

Sub-pathway: L-glutamate from L-proline
Step 1 of 2: proline dehydrogenase (EC 1.5.5.2). Genes: NOSIN_25915 (A0A1V3C7V0)
  L-proline + a quinone = (S)-1-pyrroline-5-carboxylate + a quinol + H(+) [RHEA:23784]
Step 2 of 2: L-glutamate gamma-semialdehyde dehydrogenase (EC 1.2.1.88). Genes: NOSIN_25910 (A0A1V3C823)
  L-glutamate 5-semialdehyde + NAD(+) + H2O = L-glutamate + NADH + 2 H(+) [RHEA:30235]
